Glycolysis in Convivina intestini

Class: Carbohydrate degradation. Proteins placed by automatic annotation (unreviewed entries).

Sub-pathway: D-glyceraldehyde 3-phosphate and glycerone phosphate from D-glucose
Step 2 of 4: glucose-6-phosphate isomerase (EC 5.3.1.9). Genes: pgi (C7384_10961, A0A2U1D6E9)
  alpha-D-glucose 6-phosphate = beta-D-fructose 6-phosphate [RHEA:11816]

Sub-pathway: D-glyceraldehyde 3-phosphate from glycerone phosphate
Step 1 of 1: triose-phosphate isomerase (EC 5.3.1.1). Genes: tpiA (C7384_1122, A0A2U1D4D1)
  D-glyceraldehyde 3-phosphate = dihydroxyacetone phosphate [RHEA:18585]

Sub-pathway: pyruvate from D-glyceraldehyde 3-phosphate
Step 2 of 5: phosphoglycerate kinase (EC 2.7.2.3). Genes: pgk (C7384_106101, A0A2U1D7Y0)
  (2R)-3-phosphoglycerate + ATP = (2R)-3-phospho-glyceroyl phosphate + ADP [RHEA:14801]
Step 3 of 5: phosphoglycerate mutase (2,3-diphosphoglycerate-dependent) (EC 5.4.2.11); phosphoglycerate mutase (2,3-diphosphoglycerate-independent) (EC 5.4.2.12). Genes: gpmA (C7384_10694, A0A2U1D7X8)
  (2R)-2-phosphoglycerate = (2R)-3-phosphoglycerate [RHEA:15901]
Step 4 of 5: phosphopyruvate hydratase (EC 4.2.1.11). Genes: eno (C7384_1121, A0A2U1D4F4)
  (2R)-2-phosphoglycerate = phosphoenolpyruvate + H2O [RHEA:10164]
Step 5 of 5: pyruvate kinase (EC 2.7.1.40). Genes: C7384_101119 (A0A2U1DEU7)
  pyruvate + ATP = phosphoenolpyruvate + ADP + H(+) [RHEA:18157]
